Thiamine biosynthesis in Thiobacillus denitrificans ATCC 25259

Genome GCF_000012745.1 (Betaproteobacteria); 6 of 11 orthologous groups present.

- ThiC, 4-amino-2-methyl-5-hydroxymethylpyrimidine (HMP) synthase ThiC (COG0422; EC 4.1.99.17): TBD_RS13500 (WP_011313206.1, 652 aa)
- ThiD, Hydroxymethylpyrimidine/phosphomethylpyrimidine kinase (COG0351; EC 2.7.1.49;EC 2.7.4.7): TBD_RS12825 (WP_011313067.1, 280 aa)
- ThiS, Sulfur carrier protein ThiS (COG2104): TBD_RS10680 (WP_011312639.1, 67 aa)
- ThiE, Thiamine monophosphate synthase (COG0352; EC 2.5.1.3): TBD_RS00125 (WP_011310540.1, 312 aa), TBD_RS12830 (WP_011313068.1, 211 aa)
- ThiG, Thiazole synthase ThiGH, ThiG subunit (COG2022; EC 2.8.1.10): TBD_RS10675 (WP_011312638.1, 262 aa)
- ThiL, Thiamine monophosphate kinase (COG0611; EC 2.7.4.16): TBD_RS11010 (WP_011312705.1, 317 aa)
Not found in this genome: ThiI (COG0301), ThiH (COG1060), ThiM (COG2145), ThiN (COG1564), ThiR (COG1992)
